Ethanolamine degradation in Mucilaginibacter mallensis

Class: Amine and polyamine degradation. Proteins placed by automatic annotation (unreviewed entries).

Member: ethanolamine ammonia-lyase (EC 4.3.1.7). Genes: eutC (SAMN05216490_3020, A0A1H1Z980), eutB (SAMN05216490_3021, A0A1H1Z9G4)
  ethanolamine = acetaldehyde + NH4(+) [RHEA:15313]
